Chlorophyll a biosynthesis I

Organism: Gossypium raimondii
Source: Plant Reactome R-GRA-1119412

Inferred computationally, by protein orthology, from the curated rice pathway; names of forms and residue numbers follow that pathway's proteins.

Part of: Cofactor biosyntheses

Steps:

Reaction 1: chlorophyllide a+phytyl-PP->chlorophyll a+diphosphate
chlorophyllide a + phytyl-PP → chlorophyll a + PPi
Takes place in: plastid stroma
Catalyst: LOC105780406, chlorophyll synthetase activity (EC 2.5.1.62)
Where:
  phytyl-PP = (E)-3,7,11,15-tetramethylhexadec-2-en-1-yl diphosphate

Participating genes (1): LOC105780406